Organism: Neptunicella marina. Proteins placed by automatic annotation (unreviewed entries).

Sub-pathway: 5-phospho-alpha-D-ribose 1-diphosphate from D-ribose 5-phosphate (route I)
Step 1 of 1: ribose-phosphate diphosphokinase (EC 2.7.6.1). Genes: prs (H8B19_00615, A0A8J6IRC6)
  D-ribose 5-phosphate + ATP = 5-phospho-alpha-D-ribose 1-diphosphate + AMP + H(+) [RHEA:15609]

Pathway: 5-phospho-alpha-D-ribose 1-diphosphate biosynthesis (metabolic intermediate biosynthesis) in Neptunicella marina.
